Biosynthesis of vancomycin group antibiotics - Prescottella defluvii
KEGG pathway pdef01055
Organism: Prescottella defluvii (Prokaryotes > Bacteria > Actinomycetota > Prescottella)
Projected from a reference pathway through KEGG orthologs, so not all of it need apply to this organism.
Only part of this genome's gene assignments is listed here.
Class: Metabolism > Metabolism of terpenoids and polyketides

[Reactions]
* dTDP-glucose => dTDP-4-oxo-6-deoxy-D-glucose. dTDP-glucose <=> dTDP-4-oxo-6-deoxy-D-glucose + H2O (R06513, EC 4.2.1.46). Catalysed by dTDP-glucose 4,6-dehydratase: P9209_01995.
